Pathway: Propanoate metabolism - Candidatus Phaeomarinibacter ectocarpi
KEGG pathway pect00640
Organism: Candidatus Phaeomarinibacter ectocarpi (Prokaryotes > Bacteria > Alphaproteobacteria > Phaeomarinibacter)
Genes are placed on KEGG's reference pathway by orthology. The organism may not use every step.
Only part of this genome's gene assignments is listed here.
Class: Metabolism > Carbohydrate metabolism

[Reactions]
  Propenoyl-CoA <=> 3-Hydroxypropionyl-CoA. 3-Hydroxypropionyl-CoA <=> Propenoyl-CoA + H2O (R03045, EC 4.2.1.17). Catalysed by enoyl-CoA hydratase: BN1012_Phect1679; 3-hydroxyacyl-CoA dehydrogenase / enoyl-CoA hydratase / 3-hydroxybutyryl-CoA epimerase: BN1012_Phect1961.
  3-Oxopropanoate => Acetyl-CoA. 3-Oxopropanoate + CoA + NAD+ <=> Acetyl-CoA + CO2 + NADH + H+ (R00705, EC 1.2.1.18, 1.2.1.27). Catalysed by malonate-semialdehyde dehydrogenase (acetylating) / methylmalonate-semialdehyde dehydrogenase: BN1012_Phect1266.
  3-Oxopropanoate => Acetyl-CoA. 3-Oxopropanoate + CoA + NADP+ <=> Acetyl-CoA + CO2 + NADPH + H+ (R00706, EC 1.2.1.18). Catalysed by malonate-semialdehyde dehydrogenase (acetylating) / methylmalonate-semialdehyde dehydrogenase: BN1012_Phect1266.
  2-Methylcitrate => (Z)-But-2-ene-1,2,3-tricarboxylate. 2-Methylcitrate <=> (Z)-But-2-ene-1,2,3-tricarboxylate + H2O (R04424, EC 4.2.1.79). Catalysed by 2-methylcitrate dehydratase: BN1012_Phect890.
  (2S,3R)-3-Hydroxybutane-1,2,3-tricarboxylate <=> Succinate. (2S,3R)-3-Hydroxybutane-1,2,3-tricarboxylate <=> Pyruvate + Succinate (R00409, EC 4.1.3.30). Catalysed by isocitrate/methylisocitrate lyase: BN1012_Phect585; methylisocitrate lyase: BN1012_Phect891.
  Propanoyl-CoA <=> Propionyladenylate. Propionyladenylate + CoA <=> AMP + Propanoyl-CoA (R00926, EC 6.2.1.1, 6.2.1.17). Catalysed by acetyl-CoA synthetase: BN1012_Phect1440; propionyl-CoA synthetase: BN1012_Phect722.
  Propionyladenylate <=> Propanoate. ATP + Propanoate <=> Diphosphate + Propionyladenylate (R01354, EC 6.2.1.1, 6.2.1.17). Catalysed by acetyl-CoA synthetase: BN1012_Phect1440; propionyl-CoA synthetase: BN1012_Phect722.
  Enzyme N6-(dihydrolipoyl)lysine => Enzyme N6-(lipoyl)lysine. Enzyme N6-(dihydrolipoyl)lysine + NAD+ <=> Enzyme N6-(lipoyl)lysine + NADH + H+ (R07618, EC 1.8.1.4). Catalysed by dihydrolipoyl dehydrogenase: BN1012_Phect1253, BN1012_Phect2845.
  3-Oxopropanoate <=> beta-Alanine. L-Alanine + 3-Oxopropanoate <=> Pyruvate + beta-Alanine (R00907, EC 2.6.1.18). Catalysed by beta-alanine--pyruvate transaminase: BN1012_Phect2154.
  Acetyl-CoA => Malonyl-CoA. ATP + Acetyl-CoA + HCO3- <=> ADP + Orthophosphate + Malonyl-CoA (R00742, EC 6.4.1.2). Catalysed by acetyl-CoA carboxylase, biotin carboxylase subunit: BN1012_Phect2693; acetyl-CoA carboxylase carboxyl transferase subunit alpha: BN1012_Phect935; acetyl-CoA carboxylase carboxyl transferase subunit beta: BN1012_Phect1841; acetyl-CoA carboxylase biotin carboxyl carrier protein: BN1012_Phect2694.
  (S)-Methylmalonate semialdehyde => Propanoyl-CoA. (S)-Methylmalonate semialdehyde + CoA + NAD+ <=> Propanoyl-CoA + CO2 + NADH + H+ (R00935, EC 1.2.1.27). Catalysed by malonate-semialdehyde dehydrogenase (acetylating) / methylmalonate-semialdehyde dehydrogenase: BN1012_Phect1266.
  Succinate <=> Succinyl-CoA. ATP + Succinate + CoA <=> ADP + Orthophosphate + Succinyl-CoA (R00405, EC 6.2.1.5). Catalysed by succinyl-CoA synthetase alpha subunit: BN1012_Phect1257; succinyl-CoA synthetase beta subunit: BN1012_Phect1258.

[Modules complete in this genome]
  Methylcitrate cycle (M00982)
